One subsystem of AGORA2 Actinomyces bowdenii OH5050, a genome-scale metabolic model of Actinomyces bowdenii OH5050, version 2.01: 20 reactions and 18 genes.

- ATP + 2-deoxy-D-ribose => 2-deoxy-D-ribose 5-phosphate(2-) + ADP + H+ in the cytosol. Deoxyribokinase (EC 2.7.1.15), encoded by Actinomyces_bowdenii_OH5050__.RAST.CDS.1464.
- 2-deoxy-D-ribose 5-phosphate(2-) <=> Acetaldehyde + Glyceraldehyde 3-phosphate in the cytosol. 2-Deoxy-D-ribose-5-phosphate acetaldehyde-lyase (EC 4.1.2.4), encoded by Actinomyces_bowdenii_OH5050__.RAST.CDS.59.
- Glyceraldehyde 3-phosphate + Sedoheptulose 7-phosphate <=> D-Erythrose 4-phosphate + D-Fructose 6-phosphate in the cytosol. Transaldolase (EC 2.2.1.2), encoded by Actinomyces_bowdenii_OH5050__.RAST.CDS.147.
- Sedoheptulose 1,7-bisphosphate <=> Dihydroxyacetone phosphate + D-Erythrose 4-phosphate in the cytosol. Sedoheptulose 1,7-bisphosphate D-glyceraldehyde-3-phosphate-lyase (EC 4.1.2.13), encoded by Actinomyces_bowdenii_OH5050__.RAST.CDS.471 or Actinomyces_bowdenii_OH5050__.RAST.CDS.766.
- D-Erythrose 4-phosphate + D-xylulose 5-phosphate(2-) <=> D-Fructose 6-phosphate + Glyceraldehyde 3-phosphate in the cytosol. Transketolase (EC 2.2.1.1), encoded by Actinomyces_bowdenii_OH5050__.RAST.CDS.304 or Actinomyces_bowdenii_OH5050__.RAST.CDS.1365 or Actinomyces_bowdenii_OH5050__.RAST.CDS.1364.
- alpha-D-Ribose 5-phosphate + D-xylulose 5-phosphate(2-) <=> Glyceraldehyde 3-phosphate + Sedoheptulose 7-phosphate in the cytosol. Transketolase (EC 2.2.1.1), encoded by Actinomyces_bowdenii_OH5050__.RAST.CDS.304 or Actinomyces_bowdenii_OH5050__.RAST.CDS.1365 or Actinomyces_bowdenii_OH5050__.RAST.CDS.1364.
- ATP + Sedoheptulose 7-phosphate => ADP + H+ + Sedoheptulose 1,7-bisphosphate in the cytosol. ATPSedoheptulose 7-phosphate 1-phosphotransferase (EC 2.7.1.11), encoded by Actinomyces_bowdenii_OH5050__.RAST.CDS.1122.
- beta-D-glucose 6-phosphate + NADP+ <=> 6-phospho-D-glucono-1,5-lactone + H+ + NADPH in the cytosol. beta-D-Glucose-6-phosphateNADP+ 1-oxoreductase (EC 1.1.1.49), encoded by Actinomyces_bowdenii_OH5050__.RAST.CDS.1179.
- 6-phospho-D-glucono-1,5-lactone + H2O => 6-Phospho-D-gluconate + H+ in the cytosol. 6-Phosphogluconolactonase (EC 3.1.1.31), encoded by Actinomyces_bowdenii_OH5050__.RAST.CDS.1181.
- 6-Phospho-D-gluconate + NADP+ => CO2 + NADPH + D-ribulose 5-phosphate(2-) in the cytosol. Phosphogluconate Dehydrogenase (EC 1.1.1.351, 1.1.1.44), encoded by Actinomyces_bowdenii_OH5050__.RAST.CDS.1178.
- D-ribulose 5-phosphate(2-) <=> D-xylulose 5-phosphate(2-) in the cytosol. Ribulose 5-Phosphate 3-Epimerase (EC 5.1.3.1), encoded by Actinomyces_bowdenii_OH5050__.RAST.CDS.1150.
- alpha-D-Ribose 5-phosphate <=> D-ribulose 5-phosphate(2-) in the cytosol. Ribose-5-Phosphate Isomerase (EC 5.3.1.6), encoded by Actinomyces_bowdenii_OH5050__.RAST.CDS.1780.
- 6-Phospho-D-gluconate + NAD+ => CO2 + NADH + D-ribulose 5-phosphate(2-) in the cytosol. phosphogluconate dehydrogenase, NAD-dependent, encoded by Actinomyces_bowdenii_OH5050__.RAST.CDS.1178.
- D-Glucose 6-phosphate + NADP+ => 6-phospho-D-glucono-1,5-lactone + H+ + NADPH in the cytosol. glucose 6-phosphate dehydrogenase, encoded by Actinomyces_bowdenii_OH5050__.RAST.CDS.1179.
- ATP + D-gluconate => 6-Phospho-D-gluconate + ADP + H+ in the cytosol. gluconokinase (EC 2.7.1.12), encoded by Actinomyces_bowdenii_OH5050__.RAST.CDS.1390.
- ATP + D-ribose => ADP + H+ + alpha-D-Ribose 5-phosphate in the cytosol. Ribokinase (EC 2.7.1.15), encoded by Actinomyces_bowdenii_OH5050__.RAST.CDS.1464.
- ATP + alpha-D-Ribose 5-phosphate <=> AMP + H+ + 5-Phospho-alpha-D-ribose 1-diphosphate in the cytosol. Phosphoribosylpyrophosphate Synthetase (EC 2.7.6.1), encoded by Actinomyces_bowdenii_OH5050__.RAST.CDS.2512.
- ATP + D-ribulose => ADP + H+ + D-ribulose 5-phosphate(2-) in the cytosol. D-Ribulokinase (EC 2.7.1.47), encoded by Actinomyces_bowdenii_OH5050__.RAST.CDS.1266.
- ATP + L-Ribulose => ADP + H+ + L-Ribulose 5-phosphate in the cytosol. L-ribulokinase (L-ribulose) (EC 2.7.1.16), encoded by Actinomyces_bowdenii_OH5050__.RAST.CDS.1266.
- ATP + D-xylulose => ADP + H+ + D-xylulose 5-phosphate(2-) in the cytosol. Xylulokinase (EC 2.7.1.17), encoded by Actinomyces_bowdenii_OH5050__.RAST.CDS.1264.

Genes: Actinomyces_bowdenii_OH5050__.RAST.CDS.1464, Actinomyces_bowdenii_OH5050__.RAST.CDS.59, Actinomyces_bowdenii_OH5050__.RAST.CDS.471, Actinomyces_bowdenii_OH5050__.RAST.CDS.766, Actinomyces_bowdenii_OH5050__.RAST.CDS.1179, Actinomyces_bowdenii_OH5050__.RAST.CDS.1178, Actinomyces_bowdenii_OH5050__.RAST.CDS.1390, Actinomyces_bowdenii_OH5050__.RAST.CDS.1122, Actinomyces_bowdenii_OH5050__.RAST.CDS.1181, Actinomyces_bowdenii_OH5050__.RAST.CDS.2512, Actinomyces_bowdenii_OH5050__.RAST.CDS.1266, Actinomyces_bowdenii_OH5050__.RAST.CDS.1150, Actinomyces_bowdenii_OH5050__.RAST.CDS.1780, Actinomyces_bowdenii_OH5050__.RAST.CDS.147, Actinomyces_bowdenii_OH5050__.RAST.CDS.304, Actinomyces_bowdenii_OH5050__.RAST.CDS.1365, Actinomyces_bowdenii_OH5050__.RAST.CDS.1364, Actinomyces_bowdenii_OH5050__.RAST.CDS.1264

Subsystem: Pentose phosphate pathway